A KEGG organism pathway
Organism: Mycolicibacterium neoaurum NRRL B-3805 (Prokaryotes > Bacteria > Actinomycetota > Mycolicibacterium)
The steps and any description are KEGG's general ones. This genome's genes are matched to them by orthology.

## Reaction sequence 1
Step 1: L-Aspartate => 4-Phospho-L-aspartate. ATP + L-Aspartate <=> ADP + 4-Phospho-L-aspartate (R00480, EC 2.7.2.4). Catalysed by aspartate kinase: MyAD_25145.
Step 2: 4-Phospho-L-aspartate => L-Aspartate 4-semialdehyde. L-Aspartate 4-semialdehyde + Orthophosphate + NADP+ <=> 4-Phospho-L-aspartate + NADPH + H+ (R02291, EC 1.2.1.11). Catalysed by aspartate-semialdehyde dehydrogenase: MyAD_25140.
Step 3: L-Aspartate 4-semialdehyde => (2S,4S)-4-Hydroxy-2,3,4,5-tetrahydrodipicolinate. L-Aspartate 4-semialdehyde + Pyruvate <=> (2S,4S)-4-Hydroxy-2,3,4,5-tetrahydrodipicolinate + H2O (R10147, EC 4.3.3.7). Catalysed by 4-hydroxy-tetrahydrodipicolinate synthase: MyAD_05905, MyAD_11520.
Step 4: (2S,4S)-4-Hydroxy-2,3,4,5-tetrahydrodipicolinate => 2,3,4,5-Tetrahydrodipicolinate. 2,3,4,5-Tetrahydrodipicolinate + NAD+ + H2O <=> (2S,4S)-4-Hydroxy-2,3,4,5-tetrahydrodipicolinate + NADH + H+ (R04198, EC 1.17.1.8). Catalysed by 4-hydroxy-tetrahydrodipicolinate reductase: MyAD_11445, MyAD_21900. Alternatively: 2,3,4,5-Tetrahydrodipicolinate + NADP+ + H2O <=> (2S,4S)-4-Hydroxy-2,3,4,5-tetrahydrodipicolinate + NADPH + H+ (R04199, EC 1.17.1.8). Catalysed by 4-hydroxy-tetrahydrodipicolinate reductase: MyAD_11445, MyAD_21900.
Step 5: 2,3,4,5-Tetrahydrodipicolinate => N-Succinyl-2-L-amino-6-oxoheptanedioate. Succinyl-CoA + 2,3,4,5-Tetrahydrodipicolinate + H2O <=> CoA + N-Succinyl-2-L-amino-6-oxoheptanedioate (R04365, EC 2.3.1.117). Catalysed by 2,3,4,5-tetrahydropyridine-2,6-dicarboxylate N-succinyltransferase: MyAD_20450.
Step 6: N-Succinyl-2-L-amino-6-oxoheptanedioate <=> N-Succinyl-LL-2,6-diaminoheptanedioate. N-Succinyl-LL-2,6-diaminoheptanedioate + 2-Oxoglutarate <=> N-Succinyl-2-L-amino-6-oxoheptanedioate + L-Glutamate (R04475, EC 2.6.1.17). Catalysed by acetylornithine/N-succinyldiaminopimelate aminotransferase: MyAD_16870; N-succinyldiaminopimelate aminotransferase: MyAD_22925.
Step 7: N-Succinyl-LL-2,6-diaminoheptanedioate => LL-2,6-Diaminoheptanedioate. N-Succinyl-LL-2,6-diaminoheptanedioate + H2O <=> Succinate + LL-2,6-Diaminoheptanedioate (R02734, EC 3.5.1.18). Catalysed by succinyl-diaminopimelate desuccinylase: MyAD_20445.
Step 8: LL-2,6-Diaminoheptanedioate <=> meso-2,6-Diaminoheptanedioate (R02735, EC 5.1.1.7). Catalysed by diaminopimelate epimerase: MyAD_11690.
Step 9: meso-2,6-Diaminoheptanedioate => L-Lysine. meso-2,6-Diaminoheptanedioate <=> L-Lysine + CO2 (R00451, EC 4.1.1.20). Catalysed by diaminopimelate decarboxylase: MyAD_02450, MyAD_19900.

## Further reactions
  meso-2,6-Diaminoheptanedioate => UDP-N-acetylmuramoyl-L-alanyl-gamma-D-glutamyl-meso-2,6-diaminopimelate. ATP + UDP-N-acetylmuramoyl-L-alanyl-D-glutamate + meso-2,6-Diaminoheptanedioate <=> ADP + Orthophosphate + UDP-N-acetylmuramoyl-L-alanyl-gamma-D-glutamyl-meso-2,6-diaminopimelate (R02788, EC 6.3.2.13). Catalysed by UDP-N-acetylmuramoyl-L-alanyl-D-glutamate--2,6-diaminopimelate ligase: MyAD_17455.
  UDP-N-acetylmuramoyl-L-alanyl-gamma-D-glutamyl-meso-2,6-diaminopimelate => UDP-N-acetylmuramoyl-L-alanyl-D-glutamyl-6-carboxy-L-lysyl-D-alanyl-D-alanine. ATP + UDP-N-acetylmuramoyl-L-alanyl-gamma-D-glutamyl-meso-2,6-diaminopimelate + D-Alanyl-D-alanine <=> ADP + Orthophosphate + UDP-N-acetylmuramoyl-L-alanyl-D-glutamyl-6-carboxy-L-lysyl-D-alanyl-D-alanine (R04617, EC 6.3.2.10). Catalysed by UDP-N-acetylmuramoyl-tripeptide--D-alanyl-D-alanine ligase: MyAD_17450.
  L-Homoserine <=> L-Aspartate 4-semialdehyde. L-Homoserine + NAD+ <=> L-Aspartate 4-semialdehyde + NADH + H+ (R01773, EC 1.1.1.3). Catalysed by homoserine dehydrogenase: MyAD_19895.
  L-Homoserine <=> L-Aspartate 4-semialdehyde. L-Homoserine + NADP+ <=> L-Aspartate 4-semialdehyde + NADPH + H+ (R01775, EC 1.1.1.3). Catalysed by homoserine dehydrogenase: MyAD_19895.

## Compounds on the reference map, across all species
Acetyl-CoA; 2-Oxoglutarate; L-Lysine; L-Aspartate; L-Homoserine; 2-Oxoadipate; L-Aspartate 4-semialdehyde; N6-(L-1,3-Dicarboxypropyl)-L-lysine; LL-2,6-Diaminoheptanedioate; meso-2,6-Diaminoheptanedioate; L-2-Aminoadipate; (R)-2-Hydroxybutane-1,2,4-tricarboxylate; 4-Phospho-L-aspartate; L-2-Amino-6-oxoheptanedioate; 2,3,4,5-Tetrahydrodipicolinate; (Z)-But-1-ene-1,2,4-tricarboxylate; L-2-Aminoadipate 6-semialdehyde; N6-Acetyl-LL-2,6-diaminoheptanedioate; N-Succinyl-LL-2,6-diaminoheptanedioate; N-Succinyl-2-L-amino-6-oxoheptanedioate; UDP-N-acetylmuramoyl-L-alanyl-gamma-D-glutamyl-meso-2,6-diaminopimelate; UDP-N-acetylmuramoyl-L-alanyl-D-glutamyl-6-carboxy-L-lysyl-D-alanyl-D-alanine; alpha-Aminoadipoyl-S-acyl enzyme; N-Acetyl-L-2-amino-6-oxopimelate; L-2-Aminoadipate adenylate; Homoisocitrate; L-Pyrrolysine; LysW-gamma-L-alpha-aminoadipate; LysW-gamma-L-alpha-aminoadipyl 6-phosphate; LysW-gamma-L-alpha-aminoadipate 6-semialdehyde; LysW-gamma-L-lysine; (2S,4S)-4-Hydroxy-2,3,4,5-tetrahydrodipicolinate; (2R,3R)-3-Methylornithine; (2R,3R)-3-Methylornithinyl-N6-lysine; (2R,3R)-3-Methylglutamyl-5-semialdehyde-N6-lysine

This pathway is Lysine biosynthesis - Mycolicibacterium neoaurum NRRL B-3805.
KEGG pathway myn00300
Class: Metabolism > Amino acid metabolism

## Modules complete in this genome
  Lysine biosynthesis, succinyl-DAP pathway, aspartate => lysine (M00016)

## Related pathways
  Glycolysis / Gluconeogenesis; Citrate cycle (TCA cycle); Alanine, aspartate and glutamate metabolism; Glycine, serine and threonine metabolism; Lysine degradation; Peptidoglycan biosynthesis; Pyruvate metabolism
